Lipoprotein biosynthesis (diacylglyceryl transfer) in Photorhabdus khanii NC19

Class: Protein modification. Proteins placed by automatic annotation (unreviewed entries).

Member: phosphatidylglycerol--prolipoprotein diacylglyceryl transferase (EC 2.5.1.145). Genes: lgt (PTE_01044, W3VBH3)
  L-cysteinyl-[prolipoprotein] + a 1,2-diacyl-sn-glycero-3-phospho-(1'-sn-glycerol) = an S-1,2-diacyl-sn-glyceryl-L-cysteinyl-[prolipoprotein] + sn-glycerol 1-phosphate + H(+) [RHEA:56712]
